Organism: Acer truncatum
Source: MapMan bin assignment (PLAZA 5.0)

Genes assigned to this bin (1):
- Atru.chr4.994

MapMan bin: Vesicle trafficking > endocytic trafficking > ESCRT-mediated sorting > ESCRT-III complex > component VPS20
Identifier: 22.4.1.3.1
Parent bin: Vesicle trafficking > endocytic trafficking > ESCRT-mediated sorting > ESCRT-III complex
